Target: Cyrib
Organism: Mus musculus (translated from human by orthology)
Evidence: text mining, prediction, high-throughput screens or automatic expansion of pathway diagrams; not curated as such by hand
Identifier: Q921M7
Protein name: CYFIP-related Rac1 interactor B

Text-mined or predicted regulation:
1. Transcription factors without a cited paper, each regulates transcription of Cyrib: Adnp, Ascl1, Atf1, Atf7, Bcl6, Bhlhe40, Bmal1, Cebpg, Creb1, Creb3, Crem, E2f5, E2f6, Erg, Esrra, Etv1, Fli1, Fosl1, Gabpa, Gm28047, Gtf2b, Hmgn3, Hoxb13, Irf9, Jun, Jund, Klf13, Myc, Nanog, Neurod1, Nfe2, Nfya, Nfyb, Nr2c2, Nr2f2, Nr3c1, Pgr, Rfx5, Sox9, Spib, Stat5b, Tcf7, Tcf7l2, Tead4, Usf1, Usf2, Zeb2, Zfp384, Znf24, Znf592, Znf639, Znf750 [ReMap, DoRothEA confidence D]; Atf3, Tbp, Zkscan1 [HOCOMOCO, ReMap, DoRothEA confidence C]; Bach1, Cebpa, Ctcf, E2f4, Egr1, Esr1, Ets1, Foxa1, Gata2, Mitf [PAZAR, DoRothEA confidence D]; Batf, Elf1, Hif1a, Ikzf1, Nfe2l2 [ARACNe-GTEx, ReMap, DoRothEA confidence C]; E2f1, Fos, Gata3, Tfap2c [PAZAR, ReMap, DoRothEA confidence B]; Nrf1 [ENCODE-proximal]; Sox6 [JASPAR, ReMap, DoRothEA confidence C]; Spi1, Stat1 [ARACNe-GTEx, PAZAR, ReMap, DoRothEA confidence B]